L-leucine biosynthesis in Pseudonocardia hydrocarbonoxydans

Class: Amino-acid biosynthesis. Proteins placed by automatic annotation (unreviewed entries).

Sub-pathway: L-leucine from 3-methyl-2-oxobutanoate
Step 1 of 4: 2-isopropylmalate synthase (EC 2.3.3.13). Genes: leuA_2 (PHY01_47360, A0A4Y3WUD9)
  3-methyl-2-oxobutanoate + acetyl-CoA + H2O = (2S)-2-isopropylmalate + CoA + H(+) [RHEA:21524]
Step 2 of 4: 3-isopropylmalate dehydratase (EC 4.2.1.33). Genes: leuC (PHY01_14530, A0A4Y3WM79), leuD (PHY01_14520, A0A4Y3WMS3)
  (2R,3S)-3-isopropylmalate = (2S)-2-isopropylmalate [RHEA:32287]
Step 3 of 4: 3-isopropylmalate dehydrogenase (EC 1.1.1.85). Genes: leuB (PHY01_14640, A0A4Y3WLR1)
  (2R,3S)-3-isopropylmalate + NAD(+) = 4-methyl-2-oxopentanoate + CO2 + NADH [RHEA:32271]
Step 4 of 4: branched-chain-amino-acid transaminase (EC 2.6.1.42). Genes: ilvE (PHY01_39570, A0A4Y3WSA5)
  L-leucine + 2-oxoglutarate = 4-methyl-2-oxopentanoate + L-glutamate [RHEA:18321]
  L-isoleucine + 2-oxoglutarate = (S)-3-methyl-2-oxopentanoate + L-glutamate [RHEA:24801]
  L-valine + 2-oxoglutarate = 3-methyl-2-oxobutanoate + L-glutamate [RHEA:24813]
